Organism: Solanum lycopersicum
Source: MapMan bin assignment (MapMan store resource 539)

Genes assigned to this bin (1):
- LOC101250882 (SWR1 complex subunit 2)

MapMan bin: Chromatin organisation > nucleosome remodeling > SWR1 chromatin remodeling complex > component SWC2
Identifier: 12.4.4.2
Parent bin: Chromatin organisation > nucleosome remodeling > SWR1 chromatin remodeling complex
